Organism: Arabidopsis thaliana
Source: MapMan bin assignment (MapMan store resource 532)

Genes assigned to this bin (4):
DME DML1 DML2 DML3

MapMan bin: Chromatin organisation > DNA methylation > ROS1-mediated DNA demethylation > methylcytosine-specific DNA glycosylase (ROS1)
Identifier: 12.5.3.1
Parent bin: Chromatin organisation > DNA methylation > ROS1-mediated DNA demethylation
